Protein homeostasis > ubiquitin-proteasome system > 26S proteasome > 20S core particle > alpha-type components > component alpha type-6
Ananas comosus, MapMan bin assignment (PLAZA 5.0)

Identifier: 19.2.5.1.1.6
Parent bin: Protein homeostasis > ubiquitin-proteasome system > 26S proteasome > 20S core particle > alpha-type components

Genes assigned to this bin (1):
- LOC109716310 (proteasome subunit alpha type-1-like)
